EMBL GEMs Meiothermus chliarophilus DSM 9957: genome-scale metabolic model of Meiothermus chliarophilus DSM 9957
Built automatically with CarveMe from the RefSeq genome (Machado et al. 2018, PMID 30192979).

The model has 1554 reactions, 1100 metabolites and 797 genes. Metabolites by compartment: cytosol 827, periplasm 149, extracellular space 124.
The model file names no subsystems; reactions are grouped by the subsystem or pathway that their identifiers have in BiGG, VMH, KEGG or MetaCyc, so a group may be only a fragment of its pathway.

Subsystems (reactions, genes):
- Glycerophospholipid metabolism: 129, 16
- Exchange and demand reactions: 128, 0
- Cell Envelope Biosynthesis: 123, 33
- Cofactor and Prosthetic Group Biosynthesis: 122, 98
- Transport, Inner Membrane: 97, 64
- Nucleotide Salvage Pathway: 96, 69
- Alternate Carbon Metabolism: 85, 84
- Transport: 64, 61
- Membrane Lipid Metabolism: 51, 24
- Inorganic Ion Transport and Metabolism: 42, 31
- Transport, Outer Membrane Porin: 35, 1
- Arginine and proline metabolism: 35, 41
- Purine and Pyrimidine Biosynthesis: 24, 22
- Transport, extracellular: 23, 15
- Glycolysis / Gluconeogenesis: 23, 37
- Methionine Metabolism: 22, 13
- Tyrosine, Tryptophan, and Phenylalanine Metabolism: 21, 26
- Valine, leucine, and isoleucine metabolism: 19, 19
- Murein Recycling: 17, 10
- Lysine metabolism: 16, 9
- Oxidative Phosphorylation: 16, 22
- Reactions with no subsystem: 14, 11
- Pentose phosphate pathway: 14, 13
- Citric Acid Cycle: 13, 21
- Cysteine Metabolism: 13, 15
- Folate Metabolism: 13, 11
- Vitamins and Cofactor Biosynthesis: 12, 12
- Amino acids and related molecules: 12, 8
- Threonine and Lysine Metabolism: 12, 15
- Histidine metabolism: 12, 15
- Glycine and Serine Metabolism: 10, 9
- Nucleotides and nucleic acids: 9, 6
- Pyruvate metabolism: 8, 9
- Nitrogen metabolism: 8, 5
- Aromatic Compounds Degradation, B Ketoadipate pathway: 7, 4
- Amino Acid Metabolism: 7, 9
- Alanine and Aspartate Metabolism: 7, 10
- Carbohydrates and related molecules: 7, 4
- Anaplerotic Reactions: 7, 8
- Galactose metabolism: 6, 2
- Lipids: 6, 6
- Xylan Metabolism: 6, 2
- 4 hydroxyphenylacetate catabolism: 5, 7
- Glycine, serine and threonine metabolism: 5, 2
- Pyrimidine metabolism: 5, 4
- Glyoxylate and dicarboxylate metabolism: 5, 6
- Murein Biosynthesis: 5, 1
- Methylglyoxal Metabolism: 4, 7
- Aromatic Compound degradation: 4, 1
- Valine, leucine and isoleucine degradation: 4, 3
- Aromatic Acid Breakdown: 3, 4
- Tyrosine metabolism: 3, 3
- Fatty Acid Degradation: 3, 6
- Riboflavin metabolism: 3, 3
- Propanoate metabolism: 3, 3
- Nucleotide Metabolism: 3, 3
- Nucleotides: 3, 3
- Sulfur metabolism: 3, 3
- Starch and sucrose metabolism: 3, 3
- Purine metabolism: 3, 3
- Pyrimidine catabolism: 3, 2
- Fatty acid activation: 3, 3
- Membrane bioenergetics: 3, 2
- Central Metabolism: 3, 5
- Glutamate metabolism: 3, 3
- Glycine, serine, alanine, and threonine metabolism: 3, 3
- Mannan Metabolism: 3, 1
- NAD Metabolism: 3, 2
- PHAs Metabolism: 2, 1
- TCA cycle: 2, 3
- Glycerolipid metabolism: 2, 2
- Tryptophan metabolism: 2, 5
- Other Amino Acid Metabolism: 2, 2
- cyanophycin metabolism: 2, 2
- Folate biosynthesis: 2, 2
- Fructose and mannose metabolism: 2, 3
- Transport, Outer Membrane: 2, 1
- Energy Metabolism: 2, 1
- Glucan Metabolism: 2, 2
- Laminarine Metabolism: 2, 2
- Mannitol Metabolism: 2, 1
- Biomass and maintenance functions: 2, 2
- Gluconeogenesis: 2, 1
- Respiration: 2, 2
- Pentose and glucuronate interconversions: 2, 2
- Benzoate degradation: 1, 1
- Aminosugars metabolism: 1, 0
- Pyruvate Met: 1, 1
- Thiamine metabolism: 1, 1
- IMP Biosynthesis: 1, 2
- Stickland Reaction: 1, 1
- Redox Metabolism: 1, 1
- Cellulose Metabolism: 1, 0
- Alternate Carbon and Nitrogen source, Amines and Polyamines Metabolism: 1, 1
- Lysine biosynthesis: 1, 0
- UTP/CTP de novo Synthesis: 1, 1
- Respiratory chain: 1, 0
- Fatty Acid Metabolism: 1, 0
- Phosphate and sulfur: 1, 0
- Iron uptake and metabolism: 1, 0
- Photosynthesis: 1, 0
- Glycolysis: 1, 2
- One carbon pool by folate: 1, 1
- Putative Transporters: 1, 1
- Calvin cycle/Pentose phosphate pathway: 1, 1
- Butanoate metabolism: 1, 1
- Citrate cycle (TCA cycle): 1, 1
- Polyprenyl Metabolism: 1, 1
- 1 2 Propanediol Catabolism: 1, 1
- Inositol Metabolism: 1, 1
- Nicotinate and nicotinamide metabolism: 1, 1
- Other: 1, 0
- Photorespiration/Glyoxylate Degredation: 1, 0
- CoA Biosynthesis: 1, 1
- Vitamin B6 metabolism: 1, 1
- ATP-driven transport: 1, 3
- Secondary transporters: 1, 0
- Alanine, aspartate and glutamate metabolism: 1, 1
- Oxidoreduction of electron transfer metabolites: 1, 1
- Sulfur Cysteine and methionine metabolism: 1, 1
- Lipopolysaccharide biosynthesis: 1, 1
- Cofactor and Prosthetic Group Metabolism: 1, 3
- Aminosugar metabolism: 1, 1

Biomass reaction Biomass reaction: 0.000215957 10-Formyltetrahydrofolate + 0.497466 L-Alanine + 0.000215957 S-Adenosyl-L-methionine + 0.286451 L-Arginine + 0.233442 L-Asparagine + 0.233442 L-Aspartate + 52.4155 ATP + 0.00504062 Calcium + 0.00504062 Chloride + 0.000557809 Coenzyme A + 9.68419e-05 Co2+ + 0.129292 CTP + 0.000686609 Cu2+ + 0.0886878 L-Cysteine + 0.0253397 DATP + 0.0261638 DCTP + 0.0261638 DGTP + 0.0253397 DTTP + 0.000215957 Flavin adenine dinucleotide oxidized + 0.00650293 Fe2+ + 0.00756142 Fe3+ + 0.254849 L-Glutamine + 0.254849 L-Glutamate + 0.59329 Glycine + 0.208303 GTP + 47.0666 H2O + 0.0917461 L-Histidine + 0.281354 L-Isoleucine + 0.189029 Potassium + 0.436303 L-Leucine + 0.332324 L-Lysine + 0.148832 L-Methionine + 0.00840103 Magnesium + 0.000215957 5,10-Methylenetetrahydrofolate + 0.000669178 Mn2+ + 9.68419e-05 Menaquinol 8 + 0.00177318 Nicotinamide adenine dinucleotide + 0.000432883 Nicotinamide adenine dinucleotide phosphate + 0.179414 L-Phenylalanine + 0.214074 L-Proline + 0.000215957 Pyridoxal 5'-phosphate + 0.000215957 Riboflavin + 0.208977 L-Serine + 0.004201 Sulfate + 0.000215957 5,6,7,8-Tetrahydrofolate + 0.000215957 Thiamine diphosphate + 0.245675 L-Threonine + 0.0550478 L-Tryptophan + 0.133541 L-Tyrosine + 0.0968419 Undecaprenyl-diphospho-N-acetylmuramoyl-(N-acetylglucosamine)-L-ala-D-glu-meso-2,6-diaminopimeloyl-D-ala-D-ala + 0.139553 UTP + 0.409798 L-Valine + 0.000330231 Zinc => 52.2462 ADP + 52.2462 H+ + 52.242 Phosphate + 0.749462 Diphosphate